One subsystem of phaeogem Pylaiella littoralis, a genome-scale metabolic model of Pylaiella littoralis: 9 reactions and 19 genes.

1. N2-Acetyl-L-ornithine:2-oxoglutarate aminotransferase
   N-acetyl-L-ornithine + 2-oxoglutarate <-> L-glutamate + N-acetyl-L-glutamate 5-semialdehyde  (cytosol)
   Genes: (P_littoralis_Contig32_196_2) or (P_littoralis_Contig1142_1_1)

2. N-Acetyl-L-glutamate-5-semialdehyde:NADP+ 5-oxidoreductase
   N-acetyl-L-glutamate 5-semialdehyde + NADP+ + phosphate <-> H+ + N-acetylglutamyl-phosphate + NADPH  (cytosol)
   Genes: (P_littoralis_Contig74_129_3) or (P_littoralis_Contig35_173_1) or (P_littoralis_Contig624_30_2)

3. ATP:N-acetyl-L-glutamate 5-phosphotransferase
   N-acetyl-L-glutamate + ATP <-> N-acetylglutamyl-phosphate + ADP  (cytosol)
   Genes: (P_littoralis_Contig71_53_2) or (P_littoralis_Contig74_129_3)

4. N2-Acetyl-L-ornithine:L-glutamate N-acetyltransferase
   L-glutamate + N-acetyl-L-ornithine -> N-acetyl-L-glutamate + L-ornithine  (cytosol)
   Genes: (P_littoralis_Contig259_7_3) or (P_littoralis_Contig285_34_2)

5. Acetyl-CoA:L-glutamate N-acetyltransferase
   L-glutamate + acetyl-CoA <-> H+ + N-acetyl-L-glutamate + CoA  (cytosol)
   Genes: (P_littoralis_Contig370_40_2) or (P_littoralis_Contig32_80_1) or (P_littoralis_Contig259_7_3) or (P_littoralis_Contig285_34_2)

6. Carbamoyl-phosphate:L-ornithine carbamoyltransferase
   L-ornithine + carbamoyl phosphate <-> H+ + L-citrulline + phosphate  (cytosol)
   Genes: (P_littoralis_Contig526_18_2) or (P_littoralis_Contig863_28_3)

7. L-Citrulline:L-aspartate ligase (AMP-forming)
   L-aspartate + L-citrulline + ATP -> H+ + L-arginino-succinate + diphosphate + AMP  (cytosol)
   Genes: P_littoralis_Contig344_27_2

8. N-(L-Argininosuccinate) arginie-lyase
   L-arginino-succinate <-> L-arginine + fumarate  (cytosol)
   Genes: P_littoralis_Contig91_44_2

9. Carbon-dioxide:L-glutamine amido-ligase (ADP-forming,
   2 ATP + L-glutamine + hydrogencarbonate + H2O -> L-glutamate + carbamoyl phosphate + 2 ADP + phosphate + 2 H+  (cytosol)
   Genes: (P_littoralis_Contig53_81_6) or (P_littoralis_Contig65_56_76) or (P_littoralis_Contig305_57_1) or (P_littoralis_Contig19_180_4) or (P_littoralis_Contig47_71_2)

Genes: P_littoralis_Contig71_53_2, P_littoralis_Contig74_129_3, P_littoralis_Contig32_196_2, P_littoralis_Contig1142_1_1, P_littoralis_Contig91_44_2, P_littoralis_Contig344_27_2, P_littoralis_Contig53_81_6, P_littoralis_Contig65_56_76, P_littoralis_Contig305_57_1, P_littoralis_Contig19_180_4, P_littoralis_Contig47_71_2, P_littoralis_Contig259_7_3, P_littoralis_Contig285_34_2, P_littoralis_Contig35_173_1, P_littoralis_Contig624_30_2, P_littoralis_Contig370_40_2, P_littoralis_Contig32_80_1, P_littoralis_Contig526_18_2, P_littoralis_Contig863_28_3

Subsystem: L-arginine biosynthesis II (acetyl cycle)